Chlorella Ohadii GEM (fayazsoleymani/c_ohadii_GEM): L-arginine biosynthesis III (via N-acetyl-L-citrulline)
Organism: Chlorella ohadii
4 reactions and 6 genes.
The model file names no subsystems; reactions are grouped by the subsystem or pathway that their identifiers have in BiGG, VMH, KEGG or MetaCyc, so a group may be only a fragment of its pathway.

reaction | equation | compartment | EC | gene rule | PMID
ARGSUCCINSYN-RXN: arginosuccinate synthetase;argininosuccinate synthase | L-citrulline + ATP + L-aspartate => L-arginino-succinate + H+ + AMP + diphosphate | chloroplast | 6.3.4.5 | KAI7836328.1 or KAI7836327.1 | -
arm_CARBPSYN-RXN: carbamoyl-phosphate synthetase;glutamine-dependent carbamoyl-phosphate synthase;carbamoyl-phosphate synthase (glutamine-hydrolysing);carbamoyl phosphate synthase;carbamoyl phosphate synthetase | H2O [cytoplasm] + 2 ATP [cytoplasm] + L-glutamine [cytoplasm] + hydrogencarbonate [cytoplasm] => pmet_CARBPSYN-RXN [0] | several | 6.3.5.5 | KAI7835730.1 and KAI7841584.1 | -
dRXN_N-ACETYLTRANSFER-RXN_MITOCHONDRION: acetylglutamate synthase;N-acetylglutamate synthase;L-glutamate N-acetyltransferase | L-glutamate + acetyl-CoA => H+ + CoA + ACETYL-GLU | mitochondrion | - | KAI7838805.1 | - Closed in the default model.
dRXN_N-ACETYLTRANSFER-RXN_THYLAKOIDPLASTID: acetylglutamate synthase;N-acetylglutamate synthase;L-glutamate N-acetyltransferase_thylakoidPlastid | L-glutamate + acetyl-CoA => H+ + CoA + N-acetyl-L-glutamate | thylakoidPlastid | - | KAI7840233.1 | - Closed in the default model.

Genes: KAI7836328.1, KAI7836327.1, KAI7835730.1, KAI7841584.1, KAI7838805.1, KAI7840233.1